One subsystem of KBase model GCF_000404165.1, a genome-scale metabolic model of Methanobrevibacter sp. AbM4: 19 reactions and 16 genes.
The model file names no subsystems; reactions are grouped by the subsystem or pathway that their identifiers have in BiGG, VMH, KEGG or MetaCyc, so a group may be only a fragment of its pathway.

1. ATP:shikimate 3-phosphotransferase, EC 2.7.1.71
   ATP + Shikimate ⇌ ADP + H+ + 3-phosphoshikimate  (cytosol)
   Genes: ABM4_RS02705

2. Phosphoenolpyruvate:3-phosphoshikimate 5-O-(1-carboxyvinyl)-transferase, EC 2.5.1.19
   Phosphoenolpyruvate + 3-phosphoshikimate ⇌ Phosphate + 5-O--1-Carboxyvinyl-3-phosphoshikimate  (cytosol)
   Genes: aroA

3. 5-O-(1-Carboxyvinyl)-3-phosphoshikimate phosphate-lyase (chorismate-forming), EC 4.2.3.5
   5-O--1-Carboxyvinyl-3-phosphoshikimate → Phosphate + Chorismate  (cytosol)
   Genes: aroC

4. Chorismate pyruvate-lyase (amino-accepting), EC 4.1.3.27
   L-Glutamine + Chorismate → Pyruvate + L-Glutamate + H+ + Anthranilate  (cytosol)
   Genes: ABM4_RS07010 and ABM4_RS07015

5. N-(5-Phospho-D-ribosyl)anthranilate:pyrophosphate phosphoribosyl-transferase, EC 2.4.2.18
   Anthranilate + PRPP → PPi + H+ + N-5-phosphoribosyl-anthranilate  (cytosol)
   Genes: trpD

6. N-(5-Phospho-beta-D-ribosyl)anthranilate ketol-isomerase, EC 5.3.1.24
   N-5-phosphoribosyl-anthranilate ⇌ 1-(2-carboxyphenylamino)-1-deoxyribulose 5-phosphate  (cytosol)
   Genes: ABM4_RS07000

7. 1-(2-Carboxyphenylamino)-1-deoxy-D-ribulose-5-phosphate carboxy-lyase(cyclizing), EC 4.1.1.48
   H+ + 1-(2-carboxyphenylamino)-1-deoxyribulose 5-phosphate → H2O + CO2 + Indoleglycerol phosphate  (cytosol)
   Genes: ABM4_RS07005

8. (1S,2R)-1-C-(indol-3-yl)glycerol 3-phosphate D-glyceraldehyde-3-phosphate-lyase, EC 4.1.2.8, 4.2.1.20
   Indoleglycerol phosphate ⇌ Glyceraldehyde3-phosphate + indol  (cytosol)
   Genes: trpA and trpB

9. L-serine hydro-lyase (adding indole; L-tryptophan-forming), EC 4.2.1.122, 4.2.1.20
   L-Serine + indol → H2O + L-Tryptophan  (cytosol)
   Genes: trpA and trpB

10. chorismate pyruvate-lyase (amino-accepting; anthranilate-forming), EC 4.1.3.27
   NH3 + Chorismate → H2O + Pyruvate + H+ + Anthranilate  (cytosol)
   Genes: ABM4_RS07010 and ABM4_RS07015

11. Chorismate pyruvatemutase, EC 5.4.99.5
   Chorismate → Prephenate  (cytosol)

12. Prephenate:NAD+ oxidoreductase(decarboxylating), EC 1.3.1.12
   NAD + Prephenate → NADH + CO2 + p-hydroxyphenylpyruvate  (cytosol)
   Genes: ABM4_RS01165

13. Prephenate:NADP+ oxidoreductase(decarboxylating), EC 1.3.1.13
   NADP + Prephenate → NADPH + CO2 + p-hydroxyphenylpyruvate  (cytosol)
   Genes: ABM4_RS01165

14. prephenate hydro-lyase (decarboxylating; phenylpyruvate-forming), EC 4.2.1.51, 4.2.1.91
   H+ + Prephenate → H2O + CO2 + Phenylpyruvate  (cytosol)
   Genes: pheA

15. L-arogenate:2-oxoglutarate aminotransferase, EC 2.6.1.57, 2.6.1.78
   Oxaloacetate + Pretyrosine ⇌ L-Aspartate + Prephenate  (cytosol)
   Genes: ABM4_RS07230

16. Shikimate:NADP+ 3-oxidoreductase, EC 1.1.1.25, 1.1.1.282
   NADP + Shikimate ⇌ NADPH + H+ + 3-Dehydroshikimate  (cytosol)
   Genes: ABM4_RS03895

17. Phosphoenolpyruvate:D-erythrose-4-phosphate C-(1-carboxyvinyl)transferase (phosphate hydrolysing, 2-carboxy-2-oxoethyl-forming), EC 2.5.1.54, 4.1.2.15
   H2O + Phosphoenolpyruvate + D-Erythrose4-phosphate → Phosphate + DAHP  (cytosol)

18. 2-Dehydro-3-deoxy-D-arabino-heptonate 7-phosphate phosphate-lyase (cyclyzing), EC 4.2.3.4
   DAHP → Phosphate + 5-Dehydroquinate  (cytosol)
   Genes: ABM4_RS03270

19. 3-Dehydroquinate hydro-lyase, EC 4.2.1.10
   5-Dehydroquinate → H2O + 3-Dehydroshikimate  (cytosol)
   Genes: aroD

Subsystem: Phenylalanine, tyrosine and tryptophan biosynthesis